XMP biosynthesis via de novo pathway in Anopheles merus

Class: Purine metabolism. Proteins placed by automatic annotation (unreviewed entries).

Sub-pathway: XMP from IMP
Step 1 of 1: IMP dehydrogenase (EC 1.1.1.205). Genes: AMEM004403 (A0A182UVK4)
  IMP + NAD(+) + H2O = XMP + NADH + H(+) [RHEA:11708]
